Pantothenate/CoA biosynthesis in Neoasaia chiangmaiensis NBRC 101099

Genome GCF_002005465.1 (Alphaproteobacteria); 7 of 13 orthologous groups present.

- PanB, Ketopantoate hydroxymethyltransferase (COG0413; EC 2.1.2.11): A0U93_RS13285 (WP_077807750.1, 272 aa)
  (6R)-5,10-methylene-5,6,7,8-tetrahydrofolate + 3-methyl-2-oxobutanoate + H2O = 2-dehydropantoate + (6S)-5,6,7,8-tetrahydrofolate
- GadA, Aspartate 1-decarboxylase (COG0076; EC 4.1.1.11): A0U93_RS03115 (WP_077806057.1, 472 aa)
  L-aspartate + H(+) = beta-alanine + CO2
- PanC, Pantothenate synthetase (pantoate--beta-alanine ligase, AMP-forming) (COG0414; EC 6.3.2.1): A0U93_RS06740 (WP_077808393.1, 281 aa)
  (R)-pantoate + beta-alanine + ATP = (R)-pantothenate + AMP + diphosphate + H(+)
- CoaA, Pantothenate kinase (COG1072; EC 2.7.1.33): A0U93_RS04065 (WP_077806219.1, 213 aa)
  (R)-pantothenate + ATP = (R)-4'-phosphopantothenate + ADP + H(+)
- CoaBC, Phosphopantothenoylcysteine synthetase (COG0452; EC 4.1.1.36;EC 6.3.2.5): A0U93_RS02960 (WP_077806029.1, 405 aa)
  N-[(R)-4-phosphopantothenoyl]-L-cysteine + H(+) = (R)-4'-phosphopantetheine + CO2; (R)-4'-phosphopantothenate + L-cysteine + CTP = N-[(R)-4-phosphopantothenoyl]-L-cysteine + CMP + diphosphate + H(+)
- CoaD, Phosphopantetheine adenylyltransferase (COG0669; EC 2.7.7.3): A0U93_RS08290 (WP_169852647.1, 165 aa)
  (R)-4'-phosphopantetheine + ATP + H(+) = 3'-dephospho-CoA + diphosphate
- CoaE, Dephospho-CoA kinase (COG0237; EC 2.7.1.24): A0U93_RS02580 (WP_077805970.1, 197 aa)
  3'-dephospho-CoA + ATP = ADP + CoA + H(+)
Not found in this genome: PanE (COG1893), PanD (COG0853), aPPS (COG1701), PanK (COG5146), PoK (COG1829), CAB4 (COG1019)
